A KEGG organism pathway
Organism: Dipodomys ordii (Ord's kangaroo rat) (Eukaryotes > Animals > Mammals > Rodents)
Derived from the reference map by orthology, which does not show that the pathway is active here.

## Reaction sequence 1
1) Uracil <=> 5,6-Dihydrouracil. 5,6-Dihydrouracil + NADP+ <=> Uracil + NADPH + H+ (R00978, EC 1.3.1.2). Catalysed by dihydropyrimidine dehydrogenase (NADP+): Dpyd (106000801).
2) 5,6-Dihydrouracil <=> 3-Ureidopropionate. 5,6-Dihydrouracil + H2O <=> 3-Ureidopropionate (R02269, EC 3.5.2.2). Catalysed by dihydropyrimidinase: Dpys (105982867).
3) 3-Ureidopropionate <=> beta-Alanine. 3-Ureidopropionate + H2O <=> beta-Alanine + CO2 + Ammonia (R00905, EC 3.5.1.6). Catalysed by beta-ureidopropionase: Upb1 (105984348).
4) New starting compound: Thymine => (R)-5,6-Dihydrothymine. (R)-5,6-Dihydrothymine + NADP+ <=> Thymine + NADPH + H+ (R01415, EC 1.3.1.2). Catalysed by dihydropyrimidine dehydrogenase (NADP+): Dpyd.
5) (R)-5,6-Dihydrothymine => (R)-3-Ureidoisobutyrate. (R)-5,6-Dihydrothymine + H2O <=> (R)-3-Ureidoisobutyrate (R03055, EC 3.5.2.2). Catalysed by dihydropyrimidinase: Dpys.
6) (R)-3-Ureidoisobutyrate => (R)-3-Amino-2-methylpropanoate. (R)-3-Ureidoisobutyrate + H2O <=> (R)-3-Amino-2-methylpropanoate + CO2 + Ammonia (R04666, EC 3.5.1.6). Catalysed by beta-ureidopropionase: Upb1.

## Reaction sequence 2 (genes listed for only part of it)
1) Propanoyl-CoA <=> Propenoyl-CoA. Electron-transferring flavoprotein + Propanoyl-CoA <=> Reduced electron-transferring flavoprotein + Propenoyl-CoA (R04432, EC 1.3.8.1). Catalysed by butyryl-CoA dehydrogenase: Acads (105984351). Alternatively: Propanoyl-CoA + Oxygen <=> Propenoyl-CoA + Hydrogen peroxide (R12356, EC 1.3.3.6). Catalysed by acyl-CoA oxidase: Acox3 (105991333), Acox1 (106003100).
2) Propenoyl-CoA <=> 3-Hydroxypropionyl-CoA. 3-Hydroxypropionyl-CoA <=> Propenoyl-CoA + H2O (R03045, EC 4.2.1.17). Catalysed by enoyl-CoA hydratase: Echs1 (105993641); enoyl-CoA hydratase / 3-hydroxyacyl-CoA dehydrogenase / 3,2-trans-enoyl-CoA isomerase: 105999704, 105999705; enoyl-CoA hydratase / long-chain 3-hydroxyacyl-CoA dehydrogenase: Hadha (105983591).
3) 3-Hydroxypropionyl-CoA <=> 3-Hydroxypropanoate. 3-Hydroxypropanoate + CoA <=> 3-Hydroxypropionyl-CoA + H2O (R03158, EC 3.1.2.4). Catalysed by 3-hydroxyisobutyryl-CoA hydrolase: Hibch (105995722).
4) 3-Hydroxypropanoate <=> 3-Oxopropanoate. Reaction R01608. No gene is listed for this step.
5) 3-Oxopropanoate => Acetyl-CoA. 3-Oxopropanoate + CoA + NAD+ <=> Acetyl-CoA + CO2 + NADH + H+ (R00705, EC 1.2.1.18, 1.2.1.27). Catalysed by malonate-semialdehyde dehydrogenase (acetylating) / methylmalonate-semialdehyde dehydrogenase: Aldh6a1 (105984836). Alternatively: 3-Oxopropanoate + CoA + NADP+ <=> Acetyl-CoA + CO2 + NADPH + H+ (R00706, EC 1.2.1.18). Catalysed by malonate-semialdehyde dehydrogenase (acetylating) / methylmalonate-semialdehyde dehydrogenase: Aldh6a1.

## Further reactions
- beta-Alanine <=> 3-Oxopropanoate. beta-Alanine + 2-Oxoglutarate <=> 3-Oxopropanoate + L-Glutamate (R00908, EC 2.6.1.19). Catalysed by 4-aminobutyrate aminotransferase / (S)-3-amino-2-methylpropionate transaminase: Abat (105982153).
- beta-Alanine <=> beta-Alanyl-L-lysine. ATP + L-Lysine + beta-Alanine <=> ADP + Orthophosphate + beta-Alanyl-L-lysine (R00910, EC 6.3.2.11). Catalysed by carnosine synthase: Carns1 (105989174).
- beta-Alanine => beta-Alanyl-L-arginine. ATP + L-Arginine + beta-Alanine <=> ADP + Orthophosphate + beta-Alanyl-L-arginine (R00912, EC 6.3.2.11). Catalysed by carnosine synthase: Carns1.
- beta-Alanine => Carnosine. ATP + L-Histidine + beta-Alanine <=> ADP + Orthophosphate + Carnosine (R01164, EC 6.3.2.11). Catalysed by carnosine synthase: Carns1.
- Carnosine => beta-Alanine + L-Histidine. Carnosine + H2O <=> beta-Alanine + L-Histidine (R01166, EC 3.4.13.18, 3.4.13.20). Catalysed by beta-Ala-His dipeptidase: Cndp1 (105993016); cytosolic nonspecific dipeptidase: Cndp2 (105993010).
- beta-Alanine => beta-Alanyl-N(pi)-methyl-L-histidine. ATP + N(pi)-Methyl-L-histidine + beta-Alanine <=> ADP + Orthophosphate + beta-Alanyl-N(pi)-methyl-L-histidine (R03286, EC 6.3.2.11). Catalysed by carnosine synthase: Carns1.
- beta-Alanyl-N(pi)-methyl-L-histidine => beta-Alanine. beta-Alanyl-N(pi)-methyl-L-histidine + H2O <=> beta-Alanine + N(pi)-Methyl-L-histidine (R03288, EC 3.4.13.20). Catalysed by beta-Ala-His dipeptidase: Cndp1.
- L-Aspartate => beta-Alanine. L-Aspartate <=> beta-Alanine + CO2 (R00489, EC 4.1.1.11, 4.1.1.15). Catalysed by glutamate decarboxylase: Gad1 (105994346), Gad2 (105984452); sulfinoalanine decarboxylase / aspartate 1-decarboxylase: Gadl1 (105994839), Csad (105997931).
- Malonyl-CoA => Acetyl-CoA. Malonyl-CoA <=> Acetyl-CoA + CO2 (R00233, EC 4.1.1.9). Catalysed by malonyl-CoA decarboxylase: Mlycd (105983131).
- Spermine => Spermidine + 3-Aminopropanal. Spermine + Oxygen + H2O <=> Spermidine + 3-Aminopropanal + Hydrogen peroxide (R09076, EC 1.5.3.16). Catalysed by spermine oxidase: Smox (105981427).
- 3-Aminopropanal => beta-Alanine. 3-Aminopropanal + NAD+ + H2O <=> beta-Alanine + NADH + H+ (R00904, EC 1.2.1.3, 1.2.1.5). Catalysed by aldehyde dehydrogenase (NAD+): Aldh2 (105990678), Aldh3a2 (105985843); aldehyde dehydrogenase (NAD(P)+): Aldh3a1 (105985739), Aldh3b2 (105989071), Aldh3b1 (105989163); aldehyde dehydrogenase family 9 member A1: Aldh9a1 (105989613); aldehyde dehydrogenase family 7 member A1: Aldh7a1 (105985276).
- 4-Aminobutyraldehyde => 4-Aminobutanoate. 4-Aminobutyraldehyde + NAD+ + H2O <=> 4-Aminobutanoate + NADH + H+ (R02549, EC 1.2.1.3). Catalysed by aldehyde dehydrogenase (NAD+): Aldh2, Aldh3a2; aldehyde dehydrogenase family 9 member A1: Aldh9a1; aldehyde dehydrogenase family 7 member A1: Aldh7a1.
- 1,3-Diaminopropane => 3-Aminopropanal. 1,3-Diaminopropane + Oxygen + H2O <=> 3-Aminopropanal + Ammonia + Hydrogen peroxide (R03139, EC 1.4.3.21). Catalysed by primary-amine oxidase: Aoc2 (106002621), 106002632, 106002643.

## Compounds on the reference map, across all species
Acetyl-CoA; L-Aspartate; Malonyl-CoA; beta-Alanine; Propanoyl-CoA; Uracil; L-Histidine; 3-Oxopropanoate; Spermidine; 4-Aminobutanoate; Malonate; Carnosine; 5,6-Dihydrouracil; 4-Aminobutyraldehyde; Spermine; Propynoate; Pantothenate; Propenoyl-CoA; 1,3-Diaminopropane; 3-Hydroxypropanoate; N-Acetyl-beta-alanine; beta-Alanyl-N(pi)-methyl-L-histidine; beta-Alanyl-CoA; 3-Ureidopropionate; D-4'-Phosphopantothenate; Quinolinate; beta-Alanyl-L-arginine; beta-Alanyl-L-lysine; 3-Aminopropanal; 3-Hydroxypropionyl-CoA; beta-Nitropropanoate; 3-Aminopropiononitrile

Name of this pathway: beta-Alanine metabolism - Dipodomys ordii (Ord's kangaroo rat)
KEGG pathway dord00410
Class: Metabolism > Metabolism of other amino acids

## Modules complete in this genome
- Pyrimidine degradation, uracil => beta-alanine, thymine => 3-aminoisobutanoate (M00046)

## Related pathways
- Fatty acid biosynthesis; Pyrimidine metabolism; Alanine, aspartate and glutamate metabolism; Arginine and proline metabolism; Propanoate metabolism; Pantothenate and CoA biosynthesis
